Lipoprotein biosynthesis (signal peptide cleavage) in Planktothrix tepida PCC 9214

Class: Protein modification. Proteins placed by automatic annotation (unreviewed entries).

Other members. Genes: lspA (PL9214291114, A0A1J1LG80)
